Organism: Metamycoplasma alkalescens 14918. Proteins placed by automatic annotation (unreviewed entries).

Sub-pathway: protein N(6)-(lipoyl)lysine from lipoate
Step 1 of 2: lipoate--protein ligase (EC 6.3.1.20). Genes: lplA (MALK_3450, N9UBA0)
  L-lysyl-[lipoyl-carrier protein] + (R)-lipoate + ATP = N(6)-[(R)-lipoyl]-L-lysyl-[lipoyl-carrier protein] + AMP + diphosphate + H(+) [RHEA:49288]

Pathway: protein lipoylation via exogenous pathway (protein modification) in Metamycoplasma alkalescens 14918.
